Glutamate metabolism in Streptomyces aidingensis CGMCC 4 5739
Subsystem of EMBL GEMs Streptomyces aidingensis CGMCC 4 5739, a genome-scale metabolic model of Streptomyces aidingensis CGMCC 4 5739. It holds 4 reactions and 5 genes.
The model file names no subsystems; reactions are grouped by the subsystem or pathway that their identifiers have in BiGG, VMH, KEGG or MetaCyc, so a group may be only a fragment of its pathway.

1. Glutamine synthetase (GLNS), EC 6.3.1.2
   ATP + L-Glutamate + Ammonium → ADP + L-Glutamine + H+ + Phosphate  (cytosol)
   Genes: WP_093838721.1

2. Glutaminase (GLUN), EC 6.3.5.5
   L-Glutamine + H2O → L-Glutamate + Ammonium  (cytosol)
   Genes: WP_093840665.1

3. Glutamate dehydrogenase  NAD (GLUDxi), EC 1.4.1.4
   L-Glutamate + H2O + NAD+ → 2-Oxoglutarate + H+ + NADH + Ammonium  (cytosol)
   Genes: WP_093836516.1

4. Glutamate synthase (NADPH) (GLUSy), EC 1.4.1.13
   2-Oxoglutarate + L-Glutamine + H+ + NADPH → 2 L-Glutamate + NADP+  (cytosol)
   Genes: WP_093839078.1 and WP_093839138.1

Genes: WP_093838721.1, WP_093836516.1, WP_093840665.1, WP_093839078.1, WP_093839138.1